Fatty acid biosynthesis in Ctenopharyngodon idella

Class: Lipid metabolism. Proteins placed by automatic annotation (unreviewed entries).

Member: 3-hydroxyacyl-[acyl-carrier-protein] dehydratase (EC 4.2.1.59); 3-oxoacyl-[acyl-carrier-protein] reductase (EC 1.1.1.100); beta-ketoacyl-[acyl-carrier-protein] synthase I (EC 2.3.1.41); [acyl-carrier-protein] S-malonyltransferase (EC 2.3.1.39); enoyl-[acyl-carrier-protein] reductase (NADPH, Re-specific) (EC 1.3.1.39); enoyl-[acyl-carrier-protein] reductase (EC 1.3.1.104); oleoyl-[acyl-carrier-protein] hydrolase (EC 3.1.2.14); [acyl-carrier-protein] S-acetyltransferase (EC 2.3.1.38). Genes: A0A3G5BS33
  a (3R)-hydroxyacyl-[ACP] = a (2E)-enoyl-[ACP] + H2O [RHEA:13097]
  (3R)-hydroxydecanoyl-[ACP] = (2E)-decenoyl-[ACP] + H2O [RHEA:41860]
  a (3R)-hydroxyacyl-[ACP] + NADP(+) = a 3-oxoacyl-[ACP] + NADPH + H(+) [RHEA:17397]
  a fatty acyl-[ACP] + malonyl-[ACP] + H(+) = a 3-oxoacyl-[ACP] + holo-[ACP] + CO2 [RHEA:22836]
  holo-[ACP] + malonyl-CoA = malonyl-[ACP] + CoA [RHEA:41792]
  octanoyl-[ACP] + malonyl-[ACP] + H(+) = 3-oxodecanoyl-[ACP] + holo-[ACP] + CO2 [RHEA:41852]
  tetradecanoyl-[ACP] + malonyl-[ACP] + H(+) = 3-oxohexadecanoyl-[ACP] + holo-[ACP] + CO2 [RHEA:41900]
  decanoyl-[ACP] + malonyl-[ACP] + H(+) = 3-oxododecanoyl-[ACP] + holo-[ACP] + CO2 [RHEA:41868]
  dodecanoyl-[ACP] + malonyl-[ACP] + H(+) = 3-oxotetradecanoyl-[ACP] + holo-[ACP] + CO2 [RHEA:41884]
  hexanoyl-[ACP] + malonyl-[ACP] + H(+) = 3-oxooctanoyl-[ACP] + holo-[ACP] + CO2 [RHEA:41836]
  butanoyl-[ACP] + malonyl-[ACP] + H(+) = 3-oxohexanoyl-[ACP] + holo-[ACP] + CO2 [RHEA:41820]
  a 2,3-saturated acyl-[ACP] + NADP(+) = a (2E)-enoyl-[ACP] + NADPH + H(+) [RHEA:22564]
  (3R)-hydroxyhexadecanoyl-[ACP] = (2E)-hexadecenoyl-[ACP] + H2O [RHEA:41908]
  3-oxooctanoyl-[ACP] + NADPH + H(+) = (3R)-hydroxyoctanoyl-[ACP] + NADP(+) [RHEA:41840]
  (2E)-butenoyl-[ACP] + NADPH + H(+) = butanoyl-[ACP] + NADP(+) [RHEA:41812]
  (3R)-hydroxydodecanoyl-[ACP] = (2E)-dodecenoyl-[ACP] + H2O [RHEA:41876]
  3-oxohexanoyl-[ACP] + NADPH + H(+) = (3R)-hydroxyhexanoyl-[ACP] + NADP(+) [RHEA:41824]
  hexadecanoyl-[ACP] + malonyl-[ACP] + H(+) = 3-oxooctadecanoyl-[ACP] + holo-[ACP] + CO2 [RHEA:41916]
  (3R)-hydroxyhexanoyl-[ACP] = (2E)-hexenoyl-[ACP] + H2O [RHEA:41828]
  3-oxodecanoyl-[ACP] + NADPH + H(+) = (3R)-hydroxydecanoyl-[ACP] + NADP(+) [RHEA:41856]
  (3R)-hydroxytetradecanoyl-[ACP] = (2E)-tetradecenoyl-[ACP] + H2O [RHEA:41892]
  3-oxobutanoyl-[ACP] + NADPH + H(+) = (3R)-hydroxybutanoyl-[ACP] + NADP(+) [RHEA:41804]
  (3R)-hydroxybutanoyl-[ACP] = (2E)-butenoyl-[ACP] + H2O [RHEA:41808]
  (3R)-hydroxyoctanoyl-[ACP] = (2E)-octenoyl-[ACP] + H2O [RHEA:41844]
  3-oxohexadecanoyl-[ACP] + NADPH + H(+) = (3R)-hydroxyhexadecanoyl-[ACP] + NADP(+) [RHEA:41904]
  3-oxododecanoyl-[ACP] + NADPH + H(+) = (3R)-hydroxydodecanoyl-[ACP] + NADP(+) [RHEA:41872]
  (2E)-octenoyl-[ACP] + NADPH + H(+) = octanoyl-[ACP] + NADP(+) [RHEA:41848]
  (3R)-hydroxyoctadecanoyl-[ACP] = (2E)-octadecenoyl-[ACP] + H2O [RHEA:41924]
  (2E)-tetradecenoyl-[ACP] + NADPH + H(+) = tetradecanoyl-[ACP] + NADP(+) [RHEA:41896]
  acetyl-[ACP] + malonyl-[ACP] + H(+) = 3-oxobutanoyl-[ACP] + holo-[ACP] + CO2 [RHEA:41800]
  3-oxotetradecanoyl-[ACP] + NADPH + H(+) = (3R)-hydroxytetradecanoyl-[ACP] + NADP(+) [RHEA:41888]
  (2E)-decenoyl-[ACP] + NADPH + H(+) = decanoyl-[ACP] + NADP(+) [RHEA:41864]
  (2E)-dodecenoyl-[ACP] + NADPH + H(+) = dodecanoyl-[ACP] + NADP(+) [RHEA:41880]
  3-oxooctadecanoyl-[ACP] + NADPH + H(+) = (3R)-hydroxyoctadecanoyl-[ACP] + NADP(+) [RHEA:41920]
  tetradecanoyl-[ACP] + H2O = tetradecanoate + holo-[ACP] + H(+) [RHEA:30123]
  hexadecanoyl-[ACP] + H2O = hexadecanoate + holo-[ACP] + H(+) [RHEA:41932]
  holo-[ACP] + acetyl-CoA = acetyl-[ACP] + CoA [RHEA:41788]
  (2E)-hexenoyl-[ACP] + NADPH + H(+) = hexanoyl-[ACP] + NADP(+) [RHEA:41832]
  (2E)-hexadecenoyl-[ACP] + NADPH + H(+) = hexadecanoyl-[ACP] + NADP(+) [RHEA:41912]
  (2E)-octadecenoyl-[ACP] + NADPH + H(+) = octadecanoyl-[ACP] + NADP(+) [RHEA:41928]
Member: 3-hydroxyacyl-[acyl-carrier-protein] dehydratase (EC 4.2.1.59); 3-oxoacyl-[acyl-carrier-protein] reductase (EC 1.1.1.100); beta-ketoacyl-[acyl-carrier-protein] synthase I (EC 2.3.1.41); [acyl-carrier-protein] S-malonyltransferase (EC 2.3.1.39); enoyl-[acyl-carrier-protein] reductase (NADPH, Re-specific) (EC 1.3.1.39); enoyl-[acyl-carrier-protein] reductase (EC 1.3.1.104); [acyl-carrier-protein] S-acetyltransferase (EC 2.3.1.38); oleoyl-[acyl-carrier-protein] hydrolase (EC 3.1.2.14). Genes: FAS (A0A4Y5MUI7)
  a (3R)-hydroxyacyl-[ACP] = a (2E)-enoyl-[ACP] + H2O [RHEA:13097]
  (3R)-hydroxydecanoyl-[ACP] = (2E)-decenoyl-[ACP] + H2O [RHEA:41860]
  a (3R)-hydroxyacyl-[ACP] + NADP(+) = a 3-oxoacyl-[ACP] + NADPH + H(+) [RHEA:17397]
  a fatty acyl-[ACP] + malonyl-[ACP] + H(+) = a 3-oxoacyl-[ACP] + holo-[ACP] + CO2 [RHEA:22836]
  holo-[ACP] + malonyl-CoA = malonyl-[ACP] + CoA [RHEA:41792]
  dodecanoyl-[ACP] + malonyl-[ACP] + H(+) = 3-oxotetradecanoyl-[ACP] + holo-[ACP] + CO2 [RHEA:41884]
  tetradecanoyl-[ACP] + malonyl-[ACP] + H(+) = 3-oxohexadecanoyl-[ACP] + holo-[ACP] + CO2 [RHEA:41900]
  hexanoyl-[ACP] + malonyl-[ACP] + H(+) = 3-oxooctanoyl-[ACP] + holo-[ACP] + CO2 [RHEA:41836]
  decanoyl-[ACP] + malonyl-[ACP] + H(+) = 3-oxododecanoyl-[ACP] + holo-[ACP] + CO2 [RHEA:41868]
  octanoyl-[ACP] + malonyl-[ACP] + H(+) = 3-oxodecanoyl-[ACP] + holo-[ACP] + CO2 [RHEA:41852]
  butanoyl-[ACP] + malonyl-[ACP] + H(+) = 3-oxohexanoyl-[ACP] + holo-[ACP] + CO2 [RHEA:41820]
  a 2,3-saturated acyl-[ACP] + NADP(+) = a (2E)-enoyl-[ACP] + NADPH + H(+) [RHEA:22564]
  (3R)-hydroxyhexadecanoyl-[ACP] = (2E)-hexadecenoyl-[ACP] + H2O [RHEA:41908]
  (3R)-hydroxydodecanoyl-[ACP] = (2E)-dodecenoyl-[ACP] + H2O [RHEA:41876]
  3-oxobutanoyl-[ACP] + NADPH + H(+) = (3R)-hydroxybutanoyl-[ACP] + NADP(+) [RHEA:41804]
  (2E)-butenoyl-[ACP] + NADPH + H(+) = butanoyl-[ACP] + NADP(+) [RHEA:41812]
  (3R)-hydroxyoctanoyl-[ACP] = (2E)-octenoyl-[ACP] + H2O [RHEA:41844]
  3-oxohexadecanoyl-[ACP] + NADPH + H(+) = (3R)-hydroxyhexadecanoyl-[ACP] + NADP(+) [RHEA:41904]
  (3R)-hydroxytetradecanoyl-[ACP] = (2E)-tetradecenoyl-[ACP] + H2O [RHEA:41892]
  (3R)-hydroxyhexanoyl-[ACP] = (2E)-hexenoyl-[ACP] + H2O [RHEA:41828]
  3-oxodecanoyl-[ACP] + NADPH + H(+) = (3R)-hydroxydecanoyl-[ACP] + NADP(+) [RHEA:41856]
  3-oxohexanoyl-[ACP] + NADPH + H(+) = (3R)-hydroxyhexanoyl-[ACP] + NADP(+) [RHEA:41824]
  hexadecanoyl-[ACP] + malonyl-[ACP] + H(+) = 3-oxooctadecanoyl-[ACP] + holo-[ACP] + CO2 [RHEA:41916]
  3-oxooctanoyl-[ACP] + NADPH + H(+) = (3R)-hydroxyoctanoyl-[ACP] + NADP(+) [RHEA:41840]
  (3R)-hydroxybutanoyl-[ACP] = (2E)-butenoyl-[ACP] + H2O [RHEA:41808]
  acetyl-[ACP] + malonyl-[ACP] + H(+) = 3-oxobutanoyl-[ACP] + holo-[ACP] + CO2 [RHEA:41800]
  3-oxotetradecanoyl-[ACP] + NADPH + H(+) = (3R)-hydroxytetradecanoyl-[ACP] + NADP(+) [RHEA:41888]
  (2E)-decenoyl-[ACP] + NADPH + H(+) = decanoyl-[ACP] + NADP(+) [RHEA:41864]
  (2E)-dodecenoyl-[ACP] + NADPH + H(+) = dodecanoyl-[ACP] + NADP(+) [RHEA:41880]
  (2E)-octadecenoyl-[ACP] + NADPH + H(+) = octadecanoyl-[ACP] + NADP(+) [RHEA:41928]
  3-oxododecanoyl-[ACP] + NADPH + H(+) = (3R)-hydroxydodecanoyl-[ACP] + NADP(+) [RHEA:41872]
  holo-[ACP] + acetyl-CoA = acetyl-[ACP] + CoA [RHEA:41788]
  tetradecanoyl-[ACP] + H2O = tetradecanoate + holo-[ACP] + H(+) [RHEA:30123]
  3-oxooctadecanoyl-[ACP] + NADPH + H(+) = (3R)-hydroxyoctadecanoyl-[ACP] + NADP(+) [RHEA:41920]
  (2E)-tetradecenoyl-[ACP] + NADPH + H(+) = tetradecanoyl-[ACP] + NADP(+) [RHEA:41896]
  (2E)-hexenoyl-[ACP] + NADPH + H(+) = hexanoyl-[ACP] + NADP(+) [RHEA:41832]
  (2E)-hexadecenoyl-[ACP] + NADPH + H(+) = hexadecanoyl-[ACP] + NADP(+) [RHEA:41912]
  (2E)-octenoyl-[ACP] + NADPH + H(+) = octanoyl-[ACP] + NADP(+) [RHEA:41848]
  (3R)-hydroxyoctadecanoyl-[ACP] = (2E)-octadecenoyl-[ACP] + H2O [RHEA:41924]
  hexadecanoyl-[ACP] + H2O = hexadecanoate + holo-[ACP] + H(+) [RHEA:41932]
Member: [acyl-carrier-protein] S-malonyltransferase (EC 2.3.1.39). Genes: E0AEZ9
  holo-[ACP] + malonyl-CoA = malonyl-[ACP] + CoA [RHEA:41792]
